Purine salvage in Chlorobium limicola

Genome GCF_000020465.1 (Chlorobiota); 2 of 5 orthologous groups present.

- XapA, Purine nucleoside phosphorylase (COG0005; EC 2.4.2.1): CLIM_RS09090 (WP_012466716.1, 273 aa)
- Apt, Adenine/guanine phosphoribosyltransferases (COG0503; EC 2.4.2.7): CLIM_RS01830 (WP_012465327.1, 177 aa)
Not found in this genome: DeoD (COG0813), HptA (COG0634), Hpt1 (COG2236)
